# Cell cycle organisation > DNA replication > elongation > single-stranded-DNA binding RPA complex > component RPA3

Organism: Lupinus albus
Source: MapMan bin assignment (PLAZA 5.0)

Genes assigned to this bin (2):
- Lalb_Chr21g0309181
- Lalb_Chr25g0288301

Identifier: 13.2.3.5.3
Parent bin: Cell cycle organisation > DNA replication > elongation > single-stranded-DNA binding RPA complex
